A KEGG organism pathway
Organism: Galeopterus variegatus (Sunda flying lemur) (Eukaryotes > Animals > Mammals > Dermoptera)
Derived from the reference map by orthology, which does not show that the pathway is active here.

## Reaction sequence 1
1) UDP-N-acetyl-alpha-D-glucosamine => N-Acetyl-D-mannosamine. UDP-N-acetyl-alpha-D-glucosamine + H2O <=> N-Acetyl-D-mannosamine + UDP (R00414, EC 3.2.1.183). Catalysed by bifunctional UDP-N-acetylglucosamine 2-epimerase / N-acetylmannosamine kinase: GNE (103594820).
2) N-Acetyl-D-mannosamine => N-Acetyl-D-mannosamine 6-phosphate. ATP + N-Acetyl-D-mannosamine <=> ADP + N-Acetyl-D-mannosamine 6-phosphate (R02705, EC 2.7.1.60). Catalysed by bifunctional UDP-N-acetylglucosamine 2-epimerase / N-acetylmannosamine kinase: GNE.
3) N-Acetyl-D-mannosamine 6-phosphate <=> N-Acetylneuraminate 9-phosphate. N-Acetylneuraminate 9-phosphate + Orthophosphate <=> N-Acetyl-D-mannosamine 6-phosphate + Phosphoenolpyruvate + H2O (R04435, EC 2.5.1.56, 2.5.1.57). Catalysed by sialic acid synthase: NANS (103590728).
4) N-Acetylneuraminate 9-phosphate => N-Acetylneuraminate. N-Acetylneuraminate 9-phosphate + H2O <=> N-Acetylneuraminate + Orthophosphate (R01805, EC 3.1.3.29). Catalysed by N-acylneuraminate-9-phosphatase: 103606667.
5) N-Acetylneuraminate <=> CMP-N-acetylneuraminate. CTP + N-Acetylneuraminate <=> Diphosphate + CMP-N-acetylneuraminate (R01117, EC 2.7.7.43). Catalysed by N-acylneuraminate/3-deoxy-D-glycero-D-galacto-nononate cytidylyltransferase: CMAS (103599360).
6) CMP-N-acetylneuraminate => CMP-N-glycoloylneuraminate. CMP-N-acetylneuraminate + 2 Ferrocytochrome b5 + Oxygen + 2 H+ <=> CMP-N-glycoloylneuraminate + 2 Ferricytochrome b5 + H2O (R01115, EC 1.14.18.2). Catalysed by CMP-N-acetylneuraminate monooxygenase: 103608483.

## Reaction sequence 2
1) GDP-mannose => GDP-4-dehydro-6-deoxy-D-mannose. GDP-mannose <=> GDP-4-dehydro-6-deoxy-D-mannose + H2O (R00888, EC 4.2.1.47). Catalysed by GDPmannose 4,6-dehydratase: GMDS (103603566).
2) GDP-4-dehydro-6-deoxy-D-mannose => GDP-L-fucose. GDP-L-fucose + NADP+ <=> GDP-4-dehydro-6-deoxy-D-mannose + NADPH + H+ (R05692, EC 1.1.1.271). Catalysed by GDP-L-fucose synthase: GFUS (103598994).

## Further reactions
  UDP-glucose => UDP-glucuronate. UDP-glucose + H2O + 2 NAD+ <=> UDP-glucuronate + 2 NADH + 2 H+ (R00286, EC 1.1.1.22). Catalysed by UDPglucose 6-dehydrogenase: UGDH (103598069).
  dTDP-glucose => dTDP-4-oxo-6-deoxy-D-glucose. dTDP-glucose <=> dTDP-4-oxo-6-deoxy-D-glucose + H2O (R06513, EC 4.2.1.46). Catalysed by dTDP-glucose 4,6-dehydratase: TGDS (103589525).
  D-Mannose 6-phosphate => 3-Deoxy-D-glycero-D-galacto-non-2-ulopyranosonate 9-phosphate. Phosphoenolpyruvate + D-Mannose 6-phosphate + H2O <=> 3-Deoxy-D-glycero-D-galacto-non-2-ulopyranosonate 9-phosphate + Orthophosphate (R11439, EC 2.5.1.132). Catalysed by sialic acid synthase: NANS.
  3-Deoxy-D-glycero-D-galacto-non-2-ulopyranosonate => CMP-3-deoxy-D-glycero-D-galacto-non-2-ulopyranosonate. CTP + 3-Deoxy-D-glycero-D-galacto-non-2-ulopyranosonate <=> Diphosphate + CMP-3-deoxy-D-glycero-D-galacto-non-2-ulopyranosonate (R11441, EC 2.7.7.92). Catalysed by N-acylneuraminate/3-deoxy-D-glycero-D-galacto-nononate cytidylyltransferase: CMAS.
  D-Mannose 1-phosphate <=> GDP-mannose. GTP + D-Mannose 1-phosphate <=> Diphosphate + GDP-mannose (R00885, EC 2.7.7.13). Catalysed by mannose-1-phosphate guanylyltransferase: GMPPB (103589549), GMPPA (103596774).
  Ferrocytochrome b5 + N-Acetylneuraminate => Ferricytochrome b5 + N-Glycoloyl-neuraminate. N-Acetylneuraminate + 2 Ferrocytochrome b5 + Oxygen + 2 H+ <=> N-Glycoloyl-neuraminate + 2 Ferricytochrome b5 + H2O (R01803, EC 1.14.18.2). Catalysed by CMP-N-acetylneuraminate monooxygenase: 103608483.
  N-Glycoloyl-neuraminate <=> CMP-N-glycoloylneuraminate. CTP + N-Glycoloyl-neuraminate <=> Diphosphate + CMP-N-glycoloylneuraminate (R04215, EC 2.7.7.43). Catalysed by N-acylneuraminate/3-deoxy-D-glycero-D-galacto-nononate cytidylyltransferase: CMAS.
  Ferricytochrome b5 => Ferrocytochrome b5. NADH + 2 Ferricytochrome b5 <=> NAD+ + 2 Ferrocytochrome b5 + H+ (R00100, EC 1.6.2.2). Catalysed by cytochrome-b5 reductase: 103590260, 103596473, CYB5R5 (103599246), 103599615, 103603043.
  N-Acetylneuraminate => N-Acetyl-D-mannosamine. N-Acetylneuraminate <=> N-Acetyl-D-mannosamine + Pyruvate (R01811, EC 4.1.3.3). Catalysed by N-acetylneuraminate lyase: NPL (103581283).
  D-Glucose 1-phosphate <=> UDP-glucose. UTP + D-Glucose 1-phosphate <=> Diphosphate + UDP-glucose (R00289, EC 2.7.7.9). Catalysed by UTP--glucose-1-phosphate uridylyltransferase: UGP2 (103610180).
  N-Acetyl-alpha-D-glucosamine 1-phosphate => UDP-N-acetyl-alpha-D-glucosamine. UTP + N-Acetyl-alpha-D-glucosamine 1-phosphate <=> Diphosphate + UDP-N-acetyl-alpha-D-glucosamine (R00416, EC 2.7.7.23). Catalysed by UDP-N-acetylglucosamine/UDP-N-acetylgalactosamine diphosphorylase: UAP1L1 (103593498), UAP1 (103607158).

## Compounds on the reference map, across all species
UDP-glucose; UDP-N-acetyl-alpha-D-glucosamine; GDP-mannose; D-Glucose 1-phosphate; CMP-N-acetylneuraminate; UDP-glucuronate; D-Ribulose 5-phosphate; UDP-N-acetyl-D-galactosamine; N-Acetylneuraminate; D-Mannose 6-phosphate; GDP-L-fucose; CDP-glucose; D-Mannose 1-phosphate; N-Acetyl-D-mannosamine; dTDP-4-dehydro-beta-L-rhamnose; dTDP-glucose; Ferricytochrome b5; Ferrocytochrome b5; D-Arabinose 5-phosphate; UDP-N-acetyl-D-mannosamine; 3-Deoxy-D-manno-octulosonate; CDP-4-dehydro-6-deoxy-D-glucose; GDP-4-dehydro-6-deoxy-D-mannose; CDP-abequose; UDP-L-rhamnose; UDP-L-iduronate; GDP-6-deoxy-D-talose; GDP-6-deoxy-D-mannose; dTDP-6-deoxy-beta-L-talose; dTDP-L-rhamnose; N-Glycoloyl-neuraminate; CDP-3,6-dideoxy-D-glucose; CDP-3,6-dideoxy-D-mannose; CMP-N-glycoloylneuraminate; UDP-4-dehydro-6-deoxy-D-glucose; CMP-3-deoxy-D-manno-octulosonate; N-Acetyl-D-mannosamine 6-phosphate; dTDP-4-amino-4,6-dideoxy-D-glucose; CDP-4-dehydro-3,6-dideoxy-D-glucose; dTDP-4-amino-4,6-dideoxy-D-galactose; 3-Deoxy-D-manno-octulosonate 8-phosphate; N-Acetyl-alpha-D-glucosamine 1-phosphate; UDP-N-acetyl-2-amino-2-deoxy-D-glucuronate; UDP-2-acetamido-4-dehydro-2,6-dideoxyglucose; UDP-2-acetamido-4-amino-2,4,6-trideoxy-alpha-D-glucose; Sedoheptulose 7-phosphate; dTDP-4-acetamido-4,6-dideoxy-D-glucose; UDP-N-acetyl-D-mannosaminouronate; N-Acetylneuraminate 9-phosphate; ADP-D-glycero-beta-D-manno-heptose; ADP-L-glycero-beta-D-manno-heptose; dTDP-D-fucose; D-glycero-beta-D-manno-Heptose 7-phosphate; D-glycero-beta-D-manno-Heptose 1-phosphate; D-glycero-beta-D-manno-Heptose 1,7-bisphosphate; dTDP-4-oxo-6-deoxy-D-glucose; dTDP-3-oxo-6-deoxy-D-glucose; dTDP-3-amino-3,6-dideoxy-D-glucose; UDP-N-acetyl-D-galactosaminuronic acid; UDP-L-Ara4N; UDP-L-Ara4FN; UDP-L-Ara4O; Undecaprenyl phosphate alpha-L-Ara4FN; Undecaprenyl phosphate alpha-L-Ara4N; CDP-4-dehydro-3,6-dideoxy-D-glucose epimer; CDP-ascarylose; UDP-4-keto-rhamnose; UDP-2,3-diacetamido-2,3-dideoxy-alpha-D-glucuronate; UDP-2,3-diacetamido-2,3-dideoxy-alpha-D-mannuronate; UDP-2-acetamido-2,6-dideoxy-beta-L-arabino-hexos-4-ulose; D-glycero-alpha-D-manno-Heptose 7-phosphate; D-glycero-alpha-D-manno-Heptose 1,7-bisphosphate; D-glycero-alpha-D-manno-Heptose 1-phosphate; GDP-D-glycero-alpha-D-manno-heptose; dTDP-3-amino-3,6-dideoxy-alpha-D-galactopyranose; dTDP-3-dehydro-6-deoxy-alpha-D-galactopyranose; UDP-4-amino-4,6-dideoxy-N-acetyl-beta-L-altrosamine; UDP-2,4-bis(acetamido)-2,4,6-trideoxy-beta-L-altropyranose; 2,4-Bis(acetamido)-2,4,6-trideoxy-beta-L-altropyranose; Pseudaminic acid; CMP-pseudaminic acid; dTDP-3-acetamido-3,6-dideoxy-alpha-D-galactopyranose; UDP-N,N'-diacetylbacillosamine; UDP-2-acetamido-3-amino-2,3-dideoxy-alpha-D-glucuronate; UDP-2-acetamido-2-deoxy-alpha-D-ribo-hex-3-uluronate; dTDP-4-acetamido-4,6-dideoxy-alpha-D-galactose; N,N'-Diacetyllegionaminate; CMP-N,N'-diacetyllegionaminate; 2,4-Diacetamido-2,4,6-trideoxy-D-mannopyranose; GDP-4-dehydro-3,6-dideoxy-alpha-D-mannose; GDP-beta-L-colitose; GDP-4-amino-4,6-dideoxy-alpha-D-mannose; GDP-4-acetamido-4,6-dideoxy-alpha-D-mannose; dTDP-alpha-D-fucofuranose; UDP-2-acetamido-2,6-dideoxy-beta-L-talose; UDP-2-acetamido-2,6-dideoxy-beta-L-lyxo-4-hexulose; UDP-N-acetyl-beta-L-fucosamine; 3-Deoxy-D-glycero-D-galacto-non-2-ulopyranosonate; 3-Deoxy-D-glycero-D-galacto-non-2-ulopyranosonate 9-phosphate; CMP-3-deoxy-D-glycero-D-galacto-non-2-ulopyranosonate; UDP-2-acetamido-2-deoxy-alpha-D-galacturonamide; UDP-2,3-dideoxy-2-acetamido-3-acetamidino-alpha-D-mannuronic acid; UDP-2-acetamido-4-(D-alanylamino)-2,4,6-trideoxy-alpha-D-glucopyranose; UDP-2-acetamido-4-(D-alanylamino)-2,4,6-trideoxy-alpha-D-mannopyranose; 2-Acetamido-4-(D-alanylamino)-2,4,6-trideoxy-D-mannopyranose; 5-N-Acetyl-7-N-(D-alanyl)-legionaminic acid; CMP-5-N-acetyl-7-N-(D-alanyl)-legionaminic acid; UDP-2,4-diacetamido-2,4,6-trideoxy-beta-L-idose; UDP-2,4-diacetamido-2,4,6-trideoxy-beta-L-gulose; 2,4-Diacetamido-2,4,6-trideoxy-beta-L-gulose; 5,7-Diacetamido-3,5,7,9-tetradeoxy-L-glycero-D-galacto-non-2-ulosonic acid; CMP-5,7-diacetamido-3,5,7,9-tetradeoxy-L-glycero-D-galacto-non-2-ulosonic acid; dTDP-3-acetamido-3,6-dideoxy-alpha-D-glucose; UDP-2-acetamido-2,6-dideoxy-beta-L-mannose; UDP-2-acetamido-2,6-dideoxy-beta-L-glucose; UDP-2-acetamido-2,6-dideoxy-alpha-D-galactose; UDP-2-acetamido-2,6-dideoxy-alpha-D-glucose; UDP-2,6-dideoxy-2-acetamidino-beta-L-galactose; UDP-4-amino-4,6-dideoxy-N-acetyl-beta-L-idosamine; GDP-N-formyl-alpha-D-perosamine; UDP-2-acetamido-4-amino-2,4,6-trideoxy-D-galactose; UDP-2-acetamido-2-deoxy-L-altruronic acid; UDP-N-acetyl-alpha-D-xylosamine; UDP-yelosamine

This pathway is O-Antigen nucleotide sugar biosynthesis - Galeopterus variegatus (Sunda flying lemur).
KEGG pathway gvr00541
Class: Metabolism > Glycan biosynthesis and metabolism

## Modules complete in this genome
  CMP-Neu5Ac/Neu5Gc biosynthesis, animals, UDP-GlcNAc => CMP-Neu5Ac => CMP-Neu5Gc (M00955)
  GDP-L-Fuc biosynthesis, GDP-Man => GDP-L-Fuc (M01016)

## Related pathways
  Pentose phosphate pathway; Fructose and mannose metabolism; Amino sugar and nucleotide sugar metabolism
